Sphingolipid metabolism in Rynchops niger

Class: Lipid metabolism. Proteins placed by automatic annotation (unreviewed entries).

Member: sphingomyelin phosphodiesterase (EC 3.1.4.12). Genes: Smpd3 (RYNNIG_R05327, A0A7L1JVX3)
  a sphingomyelin + H2O = phosphocholine + an N-acylsphing-4-enine + H(+) [RHEA:19253]
  an N-(acyl)-sphingosylphosphocholine + H2O = an N-acyl-sphingoid base + phosphocholine + H(+) [RHEA:45300]
  1-hexadecanoyl-sn-glycero-3-phosphocholine + H2O = 1-hexadecanoyl-sn-glycerol + phosphocholine + H(+) [RHEA:41119]
  1-O-octadecyl-sn-glycero-3-phosphocholine + H2O = 1-O-octadecyl-sn-glycerol + phosphocholine + H(+) [RHEA:39923]
  a sphingosylphosphocholine + H2O = a sphingoid base + phosphocholine + H(+) [RHEA:45296]
  N-(hexadecanoyl)-sphing-4-enine-1-phosphocholine + H2O = N-hexadecanoylsphing-4-enine + phosphocholine + H(+) [RHEA:45644]
  N-(tetracosanoyl)-sphing-4-enine-1-phosphocholine + H2O = N-tetracosanoyl-sphing-4-enine + phosphocholine + H(+) [RHEA:45324]
  N-(15Z-tetracosenoyl)sphing-4-enine-1-phosphocholine + H2O = N-(15Z-tetracosenoyl)-sphing-4-enine + phosphocholine + H(+) [RHEA:45320]
Member: ceramidase (EC 3.5.1.23). Genes: Acer3 (RYNNIG_R08564, A0A7L1JPT4), Acer2 (RYNNIG_R07186, A0A7L1K8X5)
  an N-acylsphing-4-enine + H2O = sphing-4-enine + a fatty acid [RHEA:20856]
  N-(9Z-octadecenoyl)-sphing-4-enine + H2O = sphing-4-enine + (9Z)-octadecenoate [RHEA:41299]
  an N-acylsphinganine + H2O = sphinganine + a fatty acid [RHEA:33551]
Member. Genes: Cers6 (RYNNIG_R12522, A0A7L1JSI0), Cers5 (RYNNIG_R01799, A0A7L1JT13), Cers1 (RYNNIG_R12549, A0A7L1JY98), Cers4_0 (RYNNIG_R09608, A0A7L1KBP6), Cers4_1 (RYNNIG_R09611, A0A7L1KFW7)
  sphinganine + octadecanoyl-CoA = N-(octadecanoyl)-sphinganine + CoA + H(+) [RHEA:36547]
Member. Genes: Ugcg (RYNNIG_R13487, A0A7L1K400)
  UDP-alpha-D-xylose + an N-acylsphing-4-enine = a beta-D-xylosyl-(1<->1')-N-acylsphing-4-enine + UDP + H(+) [RHEA:70243]
  N-(9Z-octadecenoyl)-sphing-4-enine + UDP-alpha-D-xylose = beta-D-xylosyl-(1<->1')-N-(9Z-octadecenoyl)-sphing-4-enine + UDP + H(+) [RHEA:70247]
Other members. Genes: Sptssb_1 (RYNNIG_R12210, A0A7L1KG99), Sptssb_0 (RYNNIG_R01719, A0A7L1KKQ8)
